Pathway: Base excision repair - Pseudomonas lundensis
KEGG pathway plq03410
Organism: Pseudomonas lundensis (Prokaryotes > Bacteria > other Gammaproteobacteria > Pseudomonas)
Projected from a reference pathway through KEGG orthologs, so not all of it need apply to this organism.
Class: Genetic Information Processing > Replication and repair

Base excision repair (BER) is the predominant DNA damage repair pathway for the processing of small base lesions, derived from oxidation and alkylation damages. BER is normally defined as DNA repair initiated by lesion-specific DNA glycosylases and completed by either of the two sub-pathways: short-patch BER where only one nucleotide is replaced and long-patch BER where 2-13 nucleotides are replaced. Each sub-pathway of BER relies on the formation of protein complexes that assemble at the site of the DNA lesion and facilitate repair in a coordinated fashion. This process of complex formation appears to provide an increase in specificity and efficiency to the BER pathway, thereby facilitating the maintenance of genome integrity by preventing the accumulation of highly toxic repair intermediates.

Genes
AA042_04805: endonuclease III [K10773; EC 3.2.2.-, 4.2.99.18]
AA042_16015: uracil-DNA glycosylase [K03648; EC 3.2.2.27]
AA042_11525: A/G-specific adenine glycosylase [K03575; EC 3.2.2.31]
AA042_06835: 3-methyladenine DNA glycosylase [K03652; EC 3.2.2.21]
AA042_08975: DNA-formamidopyrimidine glycosylase [K10563; EC 3.2.2.23, 4.2.99.18]
AA042_06065: DNA methylase [K13529; EC 3.2.2.21]
AA042_10335: 3-methyladenine DNA glycosylase [K01246; EC 3.2.2.20]
AA042_09810: exodeoxyribonuclease III [K01142; EC 3.1.11.2]
AA042_17405: exodeoxyribonuclease III [K01142; EC 3.1.11.2]
AA042_09555: DNA polymerase I [K02335; EC 2.7.7.7]
AA042_15555: single-stranded-DNA-specific exonuclease RecJ [K07462; EC 3.1.-.-]
